16bestgem Fistulifera solaris: pyrimidine deoxyribonucleosides degradation
Organism: Fistulifera solaris
3 reactions and 6 genes.

reaction | equation | compartment | EC | gene rule | PMID
Deoxycytidine aminohydrolase | H+ + H2O + 2'-deoxycytidine => 2'-deoxyuridine + ammonium | cytosol | - | FisN_20Hh220 and FisN_20Lh220 | -
deoxyuridine:orthophosphate 2-deoxy-D-ribosyltransferase | 2'-deoxyuridine + phosphate <=> 2-deoxy-α-D-ribose 1-phosphate + uracil | cytosol | - | (FisN_19Lh281 and FisN_19Hh281) or (FisN_8Lh363 and FisN_8Hh363) | -
thymidine phosphorylase | phosphate + thymidine <=> 2-deoxy-α-D-ribose 1-phosphate + thymine | cytosol | - | FisN_19Lh281 and FisN_19Hh281 | -

Genes: FisN_20Hh220, FisN_20Lh220, FisN_19Lh281, FisN_19Hh281, FisN_8Lh363, FisN_8Hh363